Glycolysis/gluconeogenesis in Serratia liquefaciens FDAARGOS 125
Subsystem of AGORA2 Serratia liquefaciens FDAARGOS 125, a genome-scale metabolic model of Serratia liquefaciens FDAARGOS 125, version 2.01. It holds 34 reactions and 48 genes.

reaction | equation | compartment | EC | gene rule | PMID
6-phospho-beta-glucosidase | H2O + Salicin 6-phosphate → 2-(Hydroxymethyl)phenol + D-Glucose 6-phosphate | cytosol | 3.2.1.86 | Serratia_liquefaciens_FDAARGOS_125__.RAST.CDS.117 or Serratia_liquefaciens_FDAARGOS_125__.RAST.CDS.4984 or Serratia_liquefaciens_FDAARGOS_125__.RAST.CDS.660 or Serratia_liquefaciens_FDAARGOS_125__.RAST.CDS.2396 | -
alpha-D-Glucose 6-phosphate ketol-isomerase | D-Glucose 6-phosphate ⇌ beta-D-glucose 6-phosphate | cytosol | 5.3.1.9 | Serratia_liquefaciens_FDAARGOS_125__.RAST.CDS.2915 or Serratia_liquefaciens_FDAARGOS_125__.RAST.CDS.3123 | -
beta-D-Glucose 6-phosphate ketol-isomerase | beta-D-glucose 6-phosphate ⇌ D-Fructose 6-phosphate | cytosol | 5.3.1.9 | Serratia_liquefaciens_FDAARGOS_125__.RAST.CDS.2915 or Serratia_liquefaciens_FDAARGOS_125__.RAST.CDS.3123 | -
Phosphofructokinase | ATP + D-Fructose 6-phosphate → ADP + D-Fructose 1,6-bisphosphate + H+ | cytosol | 2.7.1.11 | Serratia_liquefaciens_FDAARGOS_125__.RAST.CDS.2612 or Serratia_liquefaciens_FDAARGOS_125__.RAST.CDS.185 | -
Fructose-Bisphosphate Aldolase | D-Fructose 1,6-bisphosphate ⇌ Dihydroxyacetone phosphate + Glyceraldehyde 3-phosphate | cytosol | 4.1.2.13 | Serratia_liquefaciens_FDAARGOS_125__.RAST.CDS.3370 or Serratia_liquefaciens_FDAARGOS_125__.RAST.CDS.3829 | -
Triose-Phosphate Isomerase | Dihydroxyacetone phosphate ⇌ Glyceraldehyde 3-phosphate | cytosol | 5.3.1.1 | Serratia_liquefaciens_FDAARGOS_125__.RAST.CDS.2739 or Serratia_liquefaciens_FDAARGOS_125__.RAST.CDS.2614 | -
Glyceraldehyde-3-Phosphate Dehydrogenase | Glyceraldehyde 3-phosphate + NAD+ + phosphate ⇌ 3-Phospho-D-glyceroyl phosphate + H+ + NADH | cytosol | 1.2.1.12, 1.2.1.59 | Serratia_liquefaciens_FDAARGOS_125__.RAST.CDS.4693 or Serratia_liquefaciens_FDAARGOS_125__.RAST.CDS.4291 | -
Acylphosphatase | 3-Phospho-D-glyceroyl phosphate + H2O → 3-Phospho-D-glycerate + H+ + phosphate | cytosol | 3.6.1.7 | Serratia_liquefaciens_FDAARGOS_125__.RAST.CDS.726 | -
Phosphoglycerate Kinase | 3-Phospho-D-glycerate + ATP ⇌ 3-Phospho-D-glyceroyl phosphate + ADP | cytosol | 2.7.2.3 | Serratia_liquefaciens_FDAARGOS_125__.RAST.CDS.3369 | -
Phosphoglycerate Mutase | D-Glycerate 2-phosphate ⇌ 3-Phospho-D-glycerate | cytosol | 5.4.2.1, 5.4.2.11, 5.4.2.12 | (Serratia_liquefaciens_FDAARGOS_125__.RAST.CDS.1235 or Serratia_liquefaciens_FDAARGOS_125__.RAST.CDS.1914) or Serratia_liquefaciens_FDAARGOS_125__.RAST.CDS.2597 | -
Fructose-Bisphosphatase | D-Fructose 1,6-bisphosphate + H2O → D-Fructose 6-phosphate + phosphate | cytosol | 3.1.3.11 | Serratia_liquefaciens_FDAARGOS_125__.RAST.CDS.2620 or Serratia_liquefaciens_FDAARGOS_125__.RAST.CDS.2130 | -
Glucose-6-Phosphate Isomerase | D-Glucose 6-phosphate ⇌ D-Fructose 6-phosphate | cytosol | 5.3.1.9 | Serratia_liquefaciens_FDAARGOS_125__.RAST.CDS.3123 or Serratia_liquefaciens_FDAARGOS_125__.RAST.CDS.2915 | -
Phosphoglucomutase | D-Glucose 1-phosphate ⇌ D-Glucose 6-phosphate | cytosol | 5.4.2.2, 5.4.2.5, 5.4.2.8 | Serratia_liquefaciens_FDAARGOS_125__.RAST.CDS.1282 | -
Salicin 6 phosphate glucohydrolase | H2O + Salicin 6-phosphate → 2-(Hydroxymethyl)phenol + beta-D-glucose 6-phosphate | cytosol | 3.2.1.86 | Serratia_liquefaciens_FDAARGOS_125__.RAST.CDS.2010 or (Serratia_liquefaciens_FDAARGOS_125__.RAST.CDS.4984 or Serratia_liquefaciens_FDAARGOS_125__.RAST.CDS.117 or Serratia_liquefaciens_FDAARGOS_125__.RAST.CDS.2396 or Serratia_liquefaciens_FDAARGOS_125__.RAST.CDS.660) | -
Arbutin 6-phosphate glucohydrolase | Arbutin 6-phosphate + H2O → D-Glucose 6-phosphate + Hydroquinone | cytosol | 3.2.1.86 | Serratia_liquefaciens_FDAARGOS_125__.RAST.CDS.117 or Serratia_liquefaciens_FDAARGOS_125__.RAST.CDS.4984 or Serratia_liquefaciens_FDAARGOS_125__.RAST.CDS.660 or Serratia_liquefaciens_FDAARGOS_125__.RAST.CDS.2396 | -
Arbutin 6-phosphate glucohydrolase | Arbutin 6-phosphate + H2O → beta-D-glucose 6-phosphate + Hydroquinone | cytosol | 3.2.1.86 | Serratia_liquefaciens_FDAARGOS_125__.RAST.CDS.2010 or (Serratia_liquefaciens_FDAARGOS_125__.RAST.CDS.2396 or Serratia_liquefaciens_FDAARGOS_125__.RAST.CDS.660 or Serratia_liquefaciens_FDAARGOS_125__.RAST.CDS.4984 or Serratia_liquefaciens_FDAARGOS_125__.RAST.CDS.117) | -
alcohol dehydrogenase (ethanol) | Ethanol + NAD+ ⇌ Acetaldehyde + H+ + NADH | cytosol | 1.1.1.1, 1.1.1.71 | Serratia_liquefaciens_FDAARGOS_125__.RAST.CDS.4718 or Serratia_liquefaciens_FDAARGOS_125__.RAST.CDS.2952 or Serratia_liquefaciens_FDAARGOS_125__.RAST.CDS.3740 or Serratia_liquefaciens_FDAARGOS_125__.RAST.CDS.47 or Serratia_liquefaciens_FDAARGOS_125__.RAST.CDS.3169 or Serratia_liquefaciens_FDAARGOS_125__.RAST.CDS.1980 | -
Aldehyde Dehydrogenase (Acetaldehyde, NAD) | Acetaldehyde + H2O + NAD+ → Acetate + 2 H+ + NADH | cytosol | 1.2.1.3, 1.2.1.5 | Serratia_liquefaciens_FDAARGOS_125__.RAST.CDS.46 or Serratia_liquefaciens_FDAARGOS_125__.RAST.CDS.3359 or Serratia_liquefaciens_FDAARGOS_125__.RAST.CDS.22 or Serratia_liquefaciens_FDAARGOS_125__.RAST.CDS.31 | -
Acetyl Coenzyme A Synthetase | Acetate + ATP + CoA → Acetyl-CoA + AMP + Diphosphate | cytosol | 6.2.1.1 | Serratia_liquefaciens_FDAARGOS_125__.RAST.CDS.2211 | -
pyruvate dehydrogenase (dihydrolipoamide) reversible | S-Acetyldihydrolipoamide + CoA ⇌ Acetyl-CoA + dihydrolipoamide | cytosol | 2.3.1.12 | Serratia_liquefaciens_FDAARGOS_125__.RAST.CDS.3308 | -
pyruvate dehydrogenase (dihydrolipoamide dehydrogenase) | dihydrolipoamide + NAD+ → H+ + lipoamide + NADH | cytosol | 1.8.1.4 | Serratia_liquefaciens_FDAARGOS_125__.RAST.CDS.2643 or Serratia_liquefaciens_FDAARGOS_125__.RAST.CDS.3309 | -
Thiamin diphosphate carboxylase | Acetaldehyde + Thiamine diphosphate ⇌ Hydroxy ethyl Thiamin diphosphate | cytosol | - | Serratia_liquefaciens_FDAARGOS_125__.RAST.CDS.3992 or Serratia_liquefaciens_FDAARGOS_125__.RAST.CDS.1603 | -
6-phospho-beta-glucosidase | 6-Phospho-beta-D-glucosyl-(1,4)-D-glucose + H2O → D-Glucose 6-phosphate + D-glucose | cytosol | 3.2.1.86 | Serratia_liquefaciens_FDAARGOS_125__.RAST.CDS.4984 or Serratia_liquefaciens_FDAARGOS_125__.RAST.CDS.117 or Serratia_liquefaciens_FDAARGOS_125__.RAST.CDS.660 or Serratia_liquefaciens_FDAARGOS_125__.RAST.CDS.2396 | -
aldose 1-epimerase (glucose), reversible | beta D-glucose ⇌ D-glucose | cytosol | 5.1.3.3 | Serratia_liquefaciens_FDAARGOS_125__.RAST.CDS.1233 | -
Hexokinase (D-Glucose:ATP) | ATP + D-glucose → ADP + D-Glucose 6-phosphate + H+ | cytosol | 2.7.1.1, 2.7.1.2 | Serratia_liquefaciens_FDAARGOS_125__.RAST.CDS.3997 | -
Enolase | D-Glycerate 2-phosphate ⇌ H2O + Phosphoenolpyruvate | cytosol | 4.2.1.11 | Serratia_liquefaciens_FDAARGOS_125__.RAST.CDS.1775 | -
Pyruvate Kinase | ADP + H+ + Phosphoenolpyruvate → ATP + Pyruvate | cytosol | 2.7.1.40 | Serratia_liquefaciens_FDAARGOS_125__.RAST.CDS.4642 or Serratia_liquefaciens_FDAARGOS_125__.RAST.CDS.259 | -
L-Lactate Dehydrogenase | L-lactate + NAD+ ⇌ H+ + NADH + Pyruvate | cytosol | 1.1.1.27 | Serratia_liquefaciens_FDAARGOS_125__.RAST.CDS.3462 | -
phosphoenolpyruvate synthase | ATP + H2O + Pyruvate → AMP + 2 H+ + Phosphoenolpyruvate + phosphate | cytosol | 2.7.9.2 | Serratia_liquefaciens_FDAARGOS_125__.RAST.CDS.272 | -
fructose-1-phosphate kinase | ATP + D-Fructose 1-phosphate → ADP + D-Fructose 1,6-bisphosphate + H+ | cytosol | 2.7.1.56 | Serratia_liquefaciens_FDAARGOS_125__.RAST.CDS.4189 and unknown gene | -
glucose-1-phosphate adenylyltransferase | ATP + D-Glucose 1-phosphate + H+ → ADP alpha-D-glucoside(2-) + Diphosphate | cytosol | 2.7.7.27 | unknown gene and Serratia_liquefaciens_FDAARGOS_125__.RAST.CDS.2751 | -
ATPD-glucose 6-phosphotransferase | ATP + beta D-glucose → ADP + beta-D-glucose 6-phosphate + H+ | cytosol | 2.7.1.1 | Serratia_liquefaciens_FDAARGOS_125__.RAST.CDS.3997 | -
Phosphofructokinase | ATP + D-Tagatose 6-phosphate → ADP + H+ + D-Tagatose 1,6-biphosphate | cytosol | 2.7.1.11 | (unknown gene and Serratia_liquefaciens_FDAARGOS_125__.RAST.CDS.4189) or (Serratia_liquefaciens_FDAARGOS_125__.RAST.CDS.185 or Serratia_liquefaciens_FDAARGOS_125__.RAST.CDS.2612) | -
D-Glyceraldehyde:NAD+ Oxidoreductase Ec:1.2.1.3 | D-Glyceraldehyde + H2O + NAD+ ⇌ D-glycerate + 2 H+ + NADH | cytosol | 1.2.1.3 | Serratia_liquefaciens_FDAARGOS_125__.RAST.CDS.3359 or Serratia_liquefaciens_FDAARGOS_125__.RAST.CDS.22 or Serratia_liquefaciens_FDAARGOS_125__.RAST.CDS.31 or Serratia_liquefaciens_FDAARGOS_125__.RAST.CDS.46 | -

Genes: Serratia_liquefaciens_FDAARGOS_125__.RAST.CDS.117, Serratia_liquefaciens_FDAARGOS_125__.RAST.CDS.4984, Serratia_liquefaciens_FDAARGOS_125__.RAST.CDS.660, Serratia_liquefaciens_FDAARGOS_125__.RAST.CDS.2396, Serratia_liquefaciens_FDAARGOS_125__.RAST.CDS.2010, Serratia_liquefaciens_FDAARGOS_125__.RAST.CDS.2211, Serratia_liquefaciens_FDAARGOS_125__.RAST.CDS.726, Serratia_liquefaciens_FDAARGOS_125__.RAST.CDS.4718, Serratia_liquefaciens_FDAARGOS_125__.RAST.CDS.2952, Serratia_liquefaciens_FDAARGOS_125__.RAST.CDS.3740, Serratia_liquefaciens_FDAARGOS_125__.RAST.CDS.47, Serratia_liquefaciens_FDAARGOS_125__.RAST.CDS.3169, Serratia_liquefaciens_FDAARGOS_125__.RAST.CDS.1980, Serratia_liquefaciens_FDAARGOS_125__.RAST.CDS.46, Serratia_liquefaciens_FDAARGOS_125__.RAST.CDS.3359, Serratia_liquefaciens_FDAARGOS_125__.RAST.CDS.22, Serratia_liquefaciens_FDAARGOS_125__.RAST.CDS.31, Serratia_liquefaciens_FDAARGOS_125__.RAST.CDS.1775, Serratia_liquefaciens_FDAARGOS_125__.RAST.CDS.3370, Serratia_liquefaciens_FDAARGOS_125__.RAST.CDS.3829, Serratia_liquefaciens_FDAARGOS_125__.RAST.CDS.2620, Serratia_liquefaciens_FDAARGOS_125__.RAST.CDS.2130, Serratia_liquefaciens_FDAARGOS_125__.RAST.CDS.4189, Serratia_liquefaciens_FDAARGOS_125__.RAST.CDS.2915, Serratia_liquefaciens_FDAARGOS_125__.RAST.CDS.3123, Serratia_liquefaciens_FDAARGOS_125__.RAST.CDS.1233, Serratia_liquefaciens_FDAARGOS_125__.RAST.CDS.4693, Serratia_liquefaciens_FDAARGOS_125__.RAST.CDS.4291, Serratia_liquefaciens_FDAARGOS_125__.RAST.CDS.2751, Serratia_liquefaciens_FDAARGOS_125__.RAST.CDS.3997, Serratia_liquefaciens_FDAARGOS_125__.RAST.CDS.3462, Serratia_liquefaciens_FDAARGOS_125__.RAST.CDS.3308, Serratia_liquefaciens_FDAARGOS_125__.RAST.CDS.2643, Serratia_liquefaciens_FDAARGOS_125__.RAST.CDS.3309, Serratia_liquefaciens_FDAARGOS_125__.RAST.CDS.2612, Serratia_liquefaciens_FDAARGOS_125__.RAST.CDS.185, Serratia_liquefaciens_FDAARGOS_125__.RAST.CDS.3369, Serratia_liquefaciens_FDAARGOS_125__.RAST.CDS.1235, Serratia_liquefaciens_FDAARGOS_125__.RAST.CDS.1914, Serratia_liquefaciens_FDAARGOS_125__.RAST.CDS.2597, Serratia_liquefaciens_FDAARGOS_125__.RAST.CDS.1282, Serratia_liquefaciens_FDAARGOS_125__.RAST.CDS.272, Serratia_liquefaciens_FDAARGOS_125__.RAST.CDS.4642, Serratia_liquefaciens_FDAARGOS_125__.RAST.CDS.259, Serratia_liquefaciens_FDAARGOS_125__.RAST.CDS.3992, Serratia_liquefaciens_FDAARGOS_125__.RAST.CDS.1603, Serratia_liquefaciens_FDAARGOS_125__.RAST.CDS.2739, Serratia_liquefaciens_FDAARGOS_125__.RAST.CDS.2614